Iron-sulfur cluster biosynthesis in Huiozyma naganishii CBS 8797

Class: Cofactor biosynthesis. Proteins placed by automatic annotation (unreviewed entries).

Other members. Genes: KNAG0A03100 (KNAG_0A03100, J7REN2)
